Glycerophospholipid metabolism in Hymenobacter luteus

Class: Membrane lipid metabolism. Proteins placed by automatic annotation (unreviewed entries).

Member: glycerol-3-phosphate dehydrogenase [NAD(P)(+)] (EC 1.1.1.94); glycerol-3-phosphate dehydrogenase (NAD(+)) (EC 1.1.1.8). Genes: gpsA (HNQ93_002510, A0A7W9T1A0)
  sn-glycerol 3-phosphate + NAD(+) = dihydroxyacetone phosphate + NADH + H(+) [RHEA:11092]
  sn-glycerol 3-phosphate + NADP(+) = dihydroxyacetone phosphate + NADPH + H(+) [RHEA:11096]
